# Arginine and proline metabolism - Methylosinus sporium
KEGG pathway mspr00330
Organism: Methylosinus sporium (Prokaryotes > Bacteria > Alphaproteobacteria > Methylosinus)
Genes are placed on KEGG's reference pathway by orthology. The organism may not use every step.
Only part of this genome's gene assignments is listed here.
Class: Metabolism > Amino acid metabolism

Proline biosynthesis, glutamate => proline (module M00015, complete in this genome)
1) L-Glutamate => L-Glutamyl 5-phosphate. ATP + L-Glutamate <=> ADP + L-Glutamyl 5-phosphate (R00239, EC 2.7.2.11). Catalysed by glutamate 5-kinase: proB (MSP5_000802).
2) L-Glutamyl 5-phosphate => L-Glutamate 5-semialdehyde. Reaction R03313.
3) L-Glutamate 5-semialdehyde <=> (S)-1-Pyrroline-5-carboxylate. L-Glutamate 5-semialdehyde <=> (S)-1-Pyrroline-5-carboxylate + H2O (R03314). Non-enzymatic.
4) (S)-1-Pyrroline-5-carboxylate <=> L-Proline. L-Proline + NADP+ <=> (S)-1-Pyrroline-5-carboxylate + NADPH + H+ (R01251, EC 1.5.1.2). Catalysed by pyrroline-5-carboxylate reductase: proC (MSP5_000386).

Proline degradation, proline => glutamate (module M00970, complete in this genome)
1) L-Proline => (S)-1-Pyrroline-5-carboxylate. L-Proline + Quinone <=> (S)-1-Pyrroline-5-carboxylate + Hydroquinone (R01253, EC 1.5.5.2). Catalysed by RHH-type transcriptional regulator, proline utilization regulon repressor / proline dehydrogenase / delta 1-pyrroline-5-carboxylate dehydrogenase: putA (MSP5_002493).
2) (S)-1-Pyrroline-5-carboxylate <=> L-Glutamate 5-semialdehyde. L-Glutamate 5-semialdehyde <=> (S)-1-Pyrroline-5-carboxylate + H2O (R03314). Non-enzymatic.
3) L-Glutamate 5-semialdehyde => L-Glutamate. L-Glutamate 5-semialdehyde + NADP+ + H2O <=> L-Glutamate + NADPH + H+ (R13148, EC 1.2.1.88). Catalysed by RHH-type transcriptional regulator, proline utilization regulon repressor / proline dehydrogenase / delta 1-pyrroline-5-carboxylate dehydrogenase: putA.

Proline metabolism (module M00972, partly present)
1) L-Ornithine <=> L-Glutamate 5-semialdehyde. L-Ornithine + 2-Oxoglutarate <=> L-Glutamate 5-semialdehyde + L-Glutamate (R00667, EC 2.6.1.13). Catalysed by ornithine--oxo-acid transaminase: rocD (MSP5_002472).
2) L-Glutamate 5-semialdehyde <=> (S)-1-Pyrroline-5-carboxylate. L-Glutamate 5-semialdehyde <=> (S)-1-Pyrroline-5-carboxylate + H2O (R03314). Non-enzymatic.
3) (S)-1-Pyrroline-5-carboxylate <=> L-Proline. L-Proline + NAD+ <=> (S)-1-Pyrroline-5-carboxylate + NADH + H+ (R01248, EC 1.5.1.2). Catalysed by pyrroline-5-carboxylate reductase: proC. Alternatively: Reaction R01251 (proC), as in step 4 of module M00015.
4) L-Proline => (S)-1-Pyrroline-5-carboxylate. Reaction R01253 (putA), as in step 1 of module M00970.

Further reactions
* L-Ornithine => Putrescine. L-Ornithine <=> Putrescine + CO2 (R00670, EC 4.1.1.17). Catalysed by ornithine decarboxylase: MSP5_002948.
* L-Glutamate 5-semialdehyde => L-Glutamate. L-Glutamate 5-semialdehyde + NAD+ + H2O <=> L-Glutamate + NADH + H+ (R00245, EC 1.2.1.88). Catalysed by RHH-type transcriptional regulator, proline utilization regulon repressor / proline dehydrogenase / delta 1-pyrroline-5-carboxylate dehydrogenase: putA.
* (S)-1-Pyrroline-5-carboxylate => L-Glutamate. (S)-1-Pyrroline-5-carboxylate + NAD+ + 2 H2O <=> L-Glutamate + NADH + H+ (R00707, EC 1.2.1.88). Catalysed by RHH-type transcriptional regulator, proline utilization regulon repressor / proline dehydrogenase / delta 1-pyrroline-5-carboxylate dehydrogenase: putA.
* L-1-Pyrroline-3-hydroxy-5-carboxylate => Hydroxyproline. Hydroxyproline + NAD+ <=> L-1-Pyrroline-3-hydroxy-5-carboxylate + NADH + H+ (R03291, EC 1.5.1.2). Catalysed by pyrroline-5-carboxylate reductase: proC.
* L-1-Pyrroline-3-hydroxy-5-carboxylate => Hydroxyproline. Hydroxyproline + NADP+ <=> L-1-Pyrroline-3-hydroxy-5-carboxylate + NADPH + H+ (R03293, EC 1.5.1.2). Catalysed by pyrroline-5-carboxylate reductase: proC.
* L-4-Hydroxyglutamate semialdehyde => L-erythro-4-Hydroxyglutamate. L-erythro-4-Hydroxyglutamate + NADH + H+ <=> L-4-Hydroxyglutamate semialdehyde + NAD+ + H2O (R05051, EC 1.2.1.88). Catalysed by RHH-type transcriptional regulator, proline utilization regulon repressor / proline dehydrogenase / delta 1-pyrroline-5-carboxylate dehydrogenase: putA.
* L-erythro-4-Hydroxyglutamate => (4R)-4-Hydroxy-2-oxoglutarate. L-erythro-4-Hydroxyglutamate + 2-Oxoglutarate <=> (4R)-4-Hydroxy-2-oxoglutarate + L-Glutamate (R05052, EC 2.6.1.1). Catalysed by aspartate aminotransferase: MSP5_000576.
* L-1-Pyrroline-3-hydroxy-5-carboxylate => L-erythro-4-Hydroxyglutamate. L-1-Pyrroline-3-hydroxy-5-carboxylate + NAD+ + 2 H2O <=> L-erythro-4-Hydroxyglutamate + NADH + H+ (R04444, EC 1.2.1.88). Catalysed by RHH-type transcriptional regulator, proline utilization regulon repressor / proline dehydrogenase / delta 1-pyrroline-5-carboxylate dehydrogenase: putA.
* L-1-Pyrroline-3-hydroxy-5-carboxylate => L-erythro-4-Hydroxyglutamate. L-1-Pyrroline-3-hydroxy-5-carboxylate + NADP+ + 2 H2O <=> L-erythro-4-Hydroxyglutamate + NADPH + H+ (R04445, EC 1.2.1.88). Catalysed by RHH-type transcriptional regulator, proline utilization regulon repressor / proline dehydrogenase / delta 1-pyrroline-5-carboxylate dehydrogenase: putA.

Modules complete in this genome
* Polyamine biosynthesis, arginine => ornithine => putrescine (M00134)
* Proline biosynthesis, glutamate => proline (M00015)
* Proline degradation, proline => glutamate (M00970)
